Photosynthesis > calvin cycle > ribulose-1,5-bisphosphat carboxylase/oxygenase (RuBisCo) activity > RuBisCo regulation
Musa acuminata, MapMan bin assignment (PLAZA 5.0)

Identifier: 1.2.1.3
Parent bin: Photosynthesis > calvin cycle > ribulose-1,5-bisphosphat carboxylase/oxygenase (RuBisCo) activity
Child terms with annotated genes: Photosynthesis > calvin cycle > ribulose-1,5-bisphosphat carboxylase/oxygenase (RuBisCo) activity > RuBisCo regulation > lysine N-methyltransferase (RbcMT) (2); Photosynthesis > calvin cycle > ribulose-1,5-bisphosphat carboxylase/oxygenase (RuBisCo) activity > RuBisCo regulation > ATP-dependent activase (RCA) (3); Photosynthesis > calvin cycle > ribulose-1,5-bisphosphat carboxylase/oxygenase (RuBisCo) activity > RuBisCo regulation > xylulose-1,5-bisphosphate phosphatase (CbbY) (1); Photosynthesis > calvin cycle > ribulose-1,5-bisphosphat carboxylase/oxygenase (RuBisCo) activity > RuBisCo regulation > carboxy-D-arabinitol-1-phosphatase (CA1PP) (1); Photosynthesis > calvin cycle > ribulose-1,5-bisphosphat carboxylase/oxygenase (RuBisCo) activity > RuBisCo regulation > rbcL-mRNA stability factor (MRL1) (1)

Photosynthesis > calvin cycle > ribulose-1,5-bisphosphat carboxylase/oxygenase (RuBisCo) activity > RuBisCo regulation > lysine N-methyltransferase (RbcMT) (2):
Ma07_g22590 Ma07_g22620

Photosynthesis > calvin cycle > ribulose-1,5-bisphosphat carboxylase/oxygenase (RuBisCo) activity > RuBisCo regulation > ATP-dependent activase (RCA) (3):
Ma02_g18190, Ma10_g05930, Ma11_g22640

Photosynthesis > calvin cycle > ribulose-1,5-bisphosphat carboxylase/oxygenase (RuBisCo) activity > RuBisCo regulation > xylulose-1,5-bisphosphate phosphatase (CbbY) (1):
Ma09_g20850

Photosynthesis > calvin cycle > ribulose-1,5-bisphosphat carboxylase/oxygenase (RuBisCo) activity > RuBisCo regulation > carboxy-D-arabinitol-1-phosphatase (CA1PP) (1):
Ma06_g14890

Photosynthesis > calvin cycle > ribulose-1,5-bisphosphat carboxylase/oxygenase (RuBisCo) activity > RuBisCo regulation > rbcL-mRNA stability factor (MRL1) (1):
Ma08_g15110
